Protein homeostasis > ubiquitin-proteasome system > ubiquitin-fold protein conjugation > Cullin-based ubiquitylation complexes > CUL4-DDB1 E3 ubiquitin ligase complexes
Oryza alta, MapMan bin assignment (PLAZA 5.0)

Identifier: 19.2.2.8.3
Parent bin: Protein homeostasis > ubiquitin-proteasome system > ubiquitin-fold protein conjugation > Cullin-based ubiquitylation complexes
Child terms with annotated genes: Protein homeostasis > ubiquitin-proteasome system > ubiquitin-fold protein conjugation > Cullin-based ubiquitylation complexes > CUL4-DDB1 E3 ubiquitin ligase complexes > scaffold component CUL4 (2); Protein homeostasis > ubiquitin-proteasome system > ubiquitin-fold protein conjugation > Cullin-based ubiquitylation complexes > CUL4-DDB1 E3 ubiquitin ligase complexes > core adapter component DDB1 (2); Protein homeostasis > ubiquitin-proteasome system > ubiquitin-fold protein conjugation > Cullin-based ubiquitylation complexes > CUL4-DDB1 E3 ubiquitin ligase complexes > COP10-DET1 module (4); Protein homeostasis > ubiquitin-proteasome system > ubiquitin-fold protein conjugation > Cullin-based ubiquitylation complexes > CUL4-DDB1 E3 ubiquitin ligase complexes > substrate adaptor activities (15)

Protein homeostasis > ubiquitin-proteasome system > ubiquitin-fold protein conjugation > Cullin-based ubiquitylation complexes > CUL4-DDB1 E3 ubiquitin ligase complexes > scaffold component CUL4 (2):
- GWHGAZTO076909
- GWHGAZTO027028

Protein homeostasis > ubiquitin-proteasome system > ubiquitin-fold protein conjugation > Cullin-based ubiquitylation complexes > CUL4-DDB1 E3 ubiquitin ligase complexes > core adapter component DDB1 (2):
GWHGAZTO036480, GWHGAZTO085379

Protein homeostasis > ubiquitin-proteasome system > ubiquitin-fold protein conjugation > Cullin-based ubiquitylation complexes > CUL4-DDB1 E3 ubiquitin ligase complexes > COP10-DET1 module (4):
GWHGAZTO041597, GWHGAZTO044715, GWHGAZTO052936, GWHGAZTO092230

Protein homeostasis > ubiquitin-proteasome system > ubiquitin-fold protein conjugation > Cullin-based ubiquitylation complexes > CUL4-DDB1 E3 ubiquitin ligase complexes > substrate adaptor activities (15):
GWHGAZTO000854 GWHGAZTO001885 GWHGAZTO004831 GWHGAZTO008899 GWHGAZTO009629 GWHGAZTO021018 GWHGAZTO022494 GWHGAZTO023461 GWHGAZTO057173 GWHGAZTO061244 GWHGAZTO061924 GWHGAZTO072623 GWHGAZTO073324 GWHGAZTO085180 GWHGAZTO089290
